CMP-3-deoxy-D-manno-octulosonate biosynthesis in Phascolarctobacterium succinatutens YIT 12067

Class: Nucleotide-sugar biosynthesis. Proteins placed by automatic annotation (unreviewed entries).

Sub-pathway: CMP-3-deoxy-D-manno-octulosonate from 3-deoxy-D-manno-octulosonate and CTP
Step 1 of 1: 3-deoxy-manno-octulosonate cytidylyltransferase (EC 2.7.7.38). Genes: kdsB (HMPREF9443_00605, E8LCN6)
  3-deoxy-alpha-D-manno-oct-2-ulosonate + CTP = CMP-3-deoxy-beta-D-manno-octulosonate + diphosphate [RHEA:23448]
